# Alanine, aspartate and glutamate metabolism - Rickettsia typhi B9991CWPP
KEGG pathway rtb00250
Organism: Rickettsia typhi B9991CWPP (Prokaryotes > Bacteria > Alphaproteobacteria > Rickettsia)
Genes are placed on KEGG's reference pathway by orthology. The organism may not use every step.
Class: Metabolism > Amino acid metabolism

[Reactions]
  L-Glutamate <=> Ammonia + 2-Oxoglutarate. L-Glutamate + NAD+ + H2O <=> 2-Oxoglutarate + Ammonia + NADH + H+ (R00243, EC 1.4.1.2). Catalysed by glutamate dehydrogenase: RTB9991CWPP_03580.
  L-Glutamate => L-Glutamine. ATP + L-Glutamate + Ammonia <=> ADP + Orthophosphate + L-Glutamine (R00253, EC 6.3.1.2). Catalysed by glutamine synthetase: RTB9991CWPP_02355.
  L-Aspartate <=> Oxaloacetate. L-Aspartate + 2-Oxoglutarate <=> Oxaloacetate + L-Glutamate (R00355, EC 2.6.1.1). Catalysed by aspartate aminotransferase: RTB9991CWPP_00215.

[Compounds on the reference map, across all species]
Ammonia; Pyruvate; L-Glutamate; 2-Oxoglutarate; Oxaloacetate; L-Alanine; Succinate; L-Aspartate; L-Glutamine; Fumarate; L-Asparagine; Citrate; Carbamoyl phosphate; Succinate semialdehyde; 4-Aminobutanoate; D-Glucosamine 6-phosphate; D-Aspartate; N-Carbamoyl-L-aspartate; 2-Oxoglutaramate; N-Acetyl-L-aspartate; 2-Oxosuccinamate; 5-Phosphoribosylamine; N-(L-Arginino)succinate; N6-(1,2-Dicarboxyethyl)-AMP; (S)-1-Pyrroline-5-carboxylate; N-Acetylaspartylglutamate; beta-Citryl-L-glutamate; N-Acetylaspartylglutamylglutamate

[Related pathways]
  Glycolysis / Gluconeogenesis; Citrate cycle (TCA cycle); Arginine biosynthesis; Purine metabolism; Pyrimidine metabolism; Glycine, serine and threonine metabolism; Monobactam biosynthesis; Lysine biosynthesis; Cyanoamino acid metabolism; D-Amino acid metabolism; Glutathione metabolism; Amino sugar and nucleotide sugar metabolism; Pyruvate metabolism; Glyoxylate and dicarboxylate metabolism; Butanoate metabolism; Nicotinate and nicotinamide metabolism; Pantothenate and CoA biosynthesis; Porphyrin metabolism; Nitrogen metabolism
